# Purine metabolism - Embiotoca jacksoni (black perch)
KEGG pathway eja00230
Organism: Embiotoca jacksoni (black perch) (Eukaryotes > Animals > Fishes > other Teleostei)
Projected from a reference pathway through KEGG orthologs, so not all of it need apply to this organism.
Class: Metabolism > Nucleotide metabolism

[De novo purine biosynthesis, PRPP + glutamine => IMP (module M00048, complete in this genome)]
Step 1: 5-Phospho-alpha-D-ribose 1-diphosphate + L-Glutamine => 5-Phosphoribosylamine. 5-Phosphoribosylamine + Diphosphate + L-Glutamate <=> L-Glutamine + 5-Phospho-alpha-D-ribose 1-diphosphate + H2O (R01072, EC 2.4.2.14). Catalysed by amidophosphoribosyltransferase: ppat (138198910).
Step 2: 5-Phosphoribosylamine => 5'-Phosphoribosylglycinamide. ATP + 5-Phosphoribosylamine + Glycine <=> ADP + Orthophosphate + 5'-Phosphoribosylglycinamide (R04144, EC 6.3.4.13). Catalysed by phosphoribosylamine--glycine ligase / phosphoribosylglycinamide formyltransferase / phosphoribosylformylglycinamidine cyclo-ligase: gart (138207188).
Step 3: 5'-Phosphoribosylglycinamide => 5'-Phosphoribosyl-N-formylglycinamide. 10-Formyltetrahydrofolate + 5'-Phosphoribosylglycinamide <=> Tetrahydrofolate + 5'-Phosphoribosyl-N-formylglycinamide (R04325, EC 2.1.2.2). Catalysed by phosphoribosylamine--glycine ligase / phosphoribosylglycinamide formyltransferase / phosphoribosylformylglycinamidine cyclo-ligase: gart.
Step 4: 5'-Phosphoribosyl-N-formylglycinamide => 2-(Formamido)-N1-(5'-phosphoribosyl)acetamidine. ATP + 5'-Phosphoribosyl-N-formylglycinamide + L-Glutamine + H2O <=> ADP + Orthophosphate + 2-(Formamido)-N1-(5'-phosphoribosyl)acetamidine + L-Glutamate (R04463, EC 6.3.5.3). Catalysed by phosphoribosylformylglycinamidine synthase: pfas (138198590).
Step 5: 2-(Formamido)-N1-(5'-phosphoribosyl)acetamidine => Aminoimidazole ribotide. ATP + 2-(Formamido)-N1-(5'-phosphoribosyl)acetamidine <=> ADP + Orthophosphate + Aminoimidazole ribotide (R04208, EC 6.3.3.1). Catalysed by phosphoribosylamine--glycine ligase / phosphoribosylglycinamide formyltransferase / phosphoribosylformylglycinamidine cyclo-ligase: gart.
Step 6: Aminoimidazole ribotide => 5-Carboxyamino-1-(5-phospho-D-ribosyl)imidazole. Reaction R07404. No gene is listed for this step.
Step 7: 5-Carboxyamino-1-(5-phospho-D-ribosyl)imidazole <=> 1-(5-Phospho-D-ribosyl)-5-amino-4-imidazolecarboxylate. Reaction R07405. No gene is listed for this step.
  Alternative to steps 6-7: Aminoimidazole ribotide <=> 1-(5-Phospho-D-ribosyl)-5-amino-4-imidazolecarboxylate. 1-(5-Phospho-D-ribosyl)-5-amino-4-imidazolecarboxylate <=> Aminoimidazole ribotide + CO2 (R04209, EC 4.1.1.21). Catalysed by phosphoribosylaminoimidazole carboxylase / phosphoribosylaminoimidazole-succinocarboxamide synthase: paics (138198908).
Step 8: 1-(5-Phospho-D-ribosyl)-5-amino-4-imidazolecarboxylate <=> 1-(5'-Phosphoribosyl)-5-amino-4-(N-succinocarboxamide)-imidazole. ATP + 1-(5-Phospho-D-ribosyl)-5-amino-4-imidazolecarboxylate + L-Aspartate <=> ADP + Orthophosphate + 1-(5'-Phosphoribosyl)-5-amino-4-(N-succinocarboxamide)-imidazole (R04591, EC 6.3.2.6). Catalysed by phosphoribosylaminoimidazole carboxylase / phosphoribosylaminoimidazole-succinocarboxamide synthase: paics.
Step 9: 1-(5'-Phosphoribosyl)-5-amino-4-(N-succinocarboxamide)-imidazole <=> 1-(5'-Phosphoribosyl)-5-amino-4-imidazolecarboxamide. 1-(5'-Phosphoribosyl)-5-amino-4-(N-succinocarboxamide)-imidazole <=> Fumarate + 1-(5'-Phosphoribosyl)-5-amino-4-imidazolecarboxamide (R04559, EC 4.3.2.2). Catalysed by adenylosuccinate lyase: adsl (138198300).
Step 10: 1-(5'-Phosphoribosyl)-5-amino-4-imidazolecarboxamide => 1-(5'-Phosphoribosyl)-5-formamido-4-imidazolecarboxamide. 10-Formyltetrahydrofolate + 1-(5'-Phosphoribosyl)-5-amino-4-imidazolecarboxamide <=> Tetrahydrofolate + 1-(5'-Phosphoribosyl)-5-formamido-4-imidazolecarboxamide (R04560, EC 2.1.2.3). Catalysed by phosphoribosylaminoimidazolecarboxamide formyltransferase / IMP cyclohydrolase: atic (138213312).
Step 11: 1-(5'-Phosphoribosyl)-5-formamido-4-imidazolecarboxamide <=> IMP. IMP + H2O <=> 1-(5'-Phosphoribosyl)-5-formamido-4-imidazolecarboxamide (R01127, EC 3.5.4.10). Catalysed by phosphoribosylaminoimidazolecarboxamide formyltransferase / IMP cyclohydrolase: atic.

[Adenine ribonucleotide degradation, AMP => Urate (module M00958, complete in this genome)]
Step 1: AMP => IMP. AMP + H2O <=> IMP + Ammonia (R00181, EC 3.5.4.6). Catalysed by AMP deaminase: ampd2b (138192938), ampd1 (138193094), 138200794, ampd3b (138206336), ampd3a (138213373).
Step 2: IMP => Inosine. IMP + H2O <=> Inosine + Orthophosphate (R01126, EC 3.1.3.5). Catalysed by 5'-nucleotidase: 138199756, 138199760, nt5c1ab (138199761), 138202268, 138205502, 138206053, nt5c2l1 (138207057), nt5c2b (138208115), nt5c2a (138213557), nt5c1aa (138214518); 5'-nucleotidase: 138200276, 138212288.
Step 3: From the substrate of step 1: AMP => Adenosine. AMP + H2O <=> Adenosine + Orthophosphate (R00183, EC 3.1.3.5). Catalysed by 5'-nucleotidase: 138199756, 138199760, nt5c1ab, 138202268, 138205502, 138206053, nt5c2l1, nt5c2b, nt5c2a, nt5c1aa; 5'-nucleotidase: 138200276, 138212288.
Step 4: Adenosine => Inosine. Adenosine + H2O <=> Inosine + Ammonia (R01560, EC 3.5.4.4). Catalysed by adenosine deaminase: ada (138193660); purine-nucleoside/S-methyl-5'-thioadenosine phosphorylase / adenosine deaminase: lacc1 (138201564); adenosine deaminase CECR1: ada2a (138206697), ada2b (138207579).
Step 5: Inosine <=> Hypoxanthine. Inosine + Orthophosphate <=> Hypoxanthine + alpha-D-Ribose 1-phosphate (R01863, EC 2.4.2.1). Catalysed by purine-nucleoside phosphorylase: pnp4a (138198540), pnp5a (138212036), pnp6 (138212391), pnp4b (138214478), pnp5b (138215805); purine-nucleoside/S-methyl-5'-thioadenosine phosphorylase / adenosine deaminase: lacc1.
Step 6: Hypoxanthine => Xanthine. Hypoxanthine + NAD+ + H2O <=> Xanthine + NADH + H+ (R01768, EC 1.17.1.4). Catalysed by xanthine dehydrogenase/oxidase: xdh (138207073). Alternatively: Hypoxanthine + Oxygen + H2O <=> Xanthine + Hydrogen peroxide (R01769, EC 1.17.3.2). Catalysed by xanthine dehydrogenase/oxidase: xdh.
Step 7: Xanthine => Urate. Xanthine + NAD+ + H2O <=> Urate + NADH + H+ (R02103, EC 1.17.1.4). Catalysed by xanthine dehydrogenase/oxidase: xdh. Alternatively: Xanthine + H2O + Oxygen <=> Urate + Hydrogen peroxide (R02107, EC 1.17.3.2). Catalysed by xanthine dehydrogenase/oxidase: xdh.

[Purine degradation, xanthine => urea (module M00546, complete in this genome)]
Step 1: Xanthine => Urate. Reaction R02103 (xdh), as in step 7 of module M00958. Alternatively: Reaction R02107 (xdh), as in step 7 of module M00958.
Step 2: Urate => 5-Hydroxyisourate. Urate + Oxygen + H2O <=> 5-Hydroxyisourate + Hydrogen peroxide (R02106, EC 1.7.3.3). Catalysed by urate oxidase: uox (138198543).
Step 3: 5-Hydroxyisourate => 5-Hydroxy-2-oxo-4-ureido-2,5-dihydro-1H-imidazole-5-carboxylate. 5-Hydroxyisourate + H2O <=> 5-Hydroxy-2-oxo-4-ureido-2,5-dihydro-1H-imidazole-5-carboxylate (R06601, EC 3.5.2.17). Catalysed by 5-hydroxyisourate hydrolase: 138206183, uraha (138213196).
Step 4: 5-Hydroxy-2-oxo-4-ureido-2,5-dihydro-1H-imidazole-5-carboxylate => (S)-Allantoin. 5-Hydroxy-2-oxo-4-ureido-2,5-dihydro-1H-imidazole-5-carboxylate <=> (S)-Allantoin + CO2 (R06604, EC 4.1.1.97). Catalysed by 2-oxo-4-hydroxy-4-carboxy-5-ureidoimidazoline decarboxylase: urad (138199253).
Step 5: (S)-Allantoin <=> Allantoate. (S)-Allantoin + H2O <=> Allantoate (R02425, EC 3.5.2.5). Catalysed by allantoinase: 138199024.
Step 6: Allantoate <=> Urea. Allantoate + H2O <=> (S)-Ureidoglycolate + Urea (R02422, EC 3.5.3.4). Catalysed by allantoicase: allc (138212356).

[Adenine ribonucleotide biosynthesis, IMP => ADP,ATP (module M00049, complete in this genome)]
Step 1: IMP => N6-(1,2-Dicarboxyethyl)-AMP. GTP + IMP + L-Aspartate <=> GDP + Orthophosphate + N6-(1,2-Dicarboxyethyl)-AMP (R01135, EC 6.3.4.4). Catalysed by adenylosuccinate synthase: adss2 (138195211), adss2l (138196629), adss1 (138199799).
Step 2: N6-(1,2-Dicarboxyethyl)-AMP => AMP. N6-(1,2-Dicarboxyethyl)-AMP <=> Fumarate + AMP (R01083, EC 4.3.2.2). Catalysed by adenylosuccinate lyase: adsl.
Step 3: AMP <=> ADP. ATP + AMP <=> 2 ADP (R00127, EC 2.7.4.3). Catalysed by adenylate kinase: 138194684, ak8 (138195689), ak4 (138200465), ak5 (138203222), 138205587, ak1 (138211507), ak7b (138212165), ak2 (138214715); adenylate kinase: ak6 (138192115); adenylate/nucleoside-diphosphate kinase: ak9 (138203411). Alternatively: Nucleoside triphosphate + AMP <=> NDP + ADP (R00333, EC 2.7.4.10). Catalysed by nucleoside-triphosphate--adenylate kinase: ak3 (138206646).
Step 4: ADP <=> ATP. ATP + NDP <=> ADP + Nucleoside triphosphate (R00331, EC 2.7.4.6). Catalysed by nucleoside-diphosphate kinase: nme6 (138193811), nme4 (138198123), nme3 (138198386), nme7 (138198995), 138207965, 138209779; adenylate/nucleoside-diphosphate kinase: ak9.

[Guanine ribonucleotide biosynthesis, IMP => GDP,GTP (module M00050, complete in this genome)]
Step 1: IMP => Xanthosine 5'-phosphate. IMP + NAD+ + H2O <=> Xanthosine 5'-phosphate + NADH + H+ (R01130, EC 1.1.1.205). Catalysed by IMP dehydrogenase: impdh2 (138193083), impdh1a (138206445), impdh1b (138207471).
Step 2: Xanthosine 5'-phosphate => GMP. ATP + Xanthosine 5'-phosphate + Ammonia <=> AMP + Diphosphate + GMP (R01230, EC 6.3.5.2). Catalysed by GMP synthase (glutamine-hydrolysing): gmps (138197094). Alternatively: ATP + Xanthosine 5'-phosphate + L-Glutamine + H2O <=> AMP + Diphosphate + GMP + L-Glutamate (R01231, EC 6.3.5.2). Catalysed by GMP synthase (glutamine-hydrolysing): gmps.
Step 3: GMP <=> GDP. ATP + GMP <=> ADP + GDP (R00332, EC 2.7.4.8). Catalysed by guanylate kinase: guk1b (138198854), guk1a (138203048).
Step 4: GDP <=> GTP. ATP + GDP <=> ADP + GTP (R00330, EC 2.7.4.6). Catalysed by nucleoside-diphosphate kinase: nme6, nme4, nme3, nme7, 138207965, 138209779; adenylate/nucleoside-diphosphate kinase: ak9.

[Guanine ribonucleotide degradation, GMP => Urate (module M00959, complete in this genome)]
Step 1: GMP => Guanosine. GMP + H2O <=> Guanosine + Orthophosphate (R01227, EC 3.1.3.5). Catalysed by 5'-nucleotidase: 138199756, 138199760, nt5c1ab, 138202268, 138205502, 138206053, nt5c2l1, nt5c2b, nt5c2a, nt5c1aa; 5'-nucleotidase: 138200276, 138212288.
Step 2: Guanosine <=> Guanine. Guanosine + Orthophosphate <=> Guanine + alpha-D-Ribose 1-phosphate (R02147, EC 2.4.2.1). Catalysed by purine-nucleoside phosphorylase: pnp4a, pnp5a, pnp6, pnp4b, pnp5b; purine-nucleoside/S-methyl-5'-thioadenosine phosphorylase / adenosine deaminase: lacc1.
Step 3: Guanine => Xanthine. Guanine + H2O <=> Xanthine + Ammonia (R01676, EC 3.5.4.3). Catalysed by guanine deaminase: gda (138191962).
Step 4: Xanthine => Urate. Reaction R02103 (xdh), as in step 7 of module M00958. Alternatively: Reaction R02107 (xdh), as in step 7 of module M00958.

[Deoxyribonucleotide biosynthesis, ADP/GDP/CDP/UDP => dATP/dGTP/dCTP/dUTP (module M00053, complete in this genome)]
Step 1: ADP => dADP. dADP + Thioredoxin disulfide + H2O <=> Thioredoxin + ADP (R02017, EC 1.17.4.1). Catalysed by ribonucleoside-diphosphate reductase subunit M1: 138195952, 138197375; ribonucleoside-diphosphate reductase subunit M2: rrm2 (138212192), 138212195, rrm2b (138214821).
Step 2: dADP <=> dATP. ATP + dADP <=> ADP + dATP (R01137, EC 2.7.4.6). Catalysed by nucleoside-diphosphate kinase: nme6, nme4, nme3, nme7, 138207965, 138209779; adenylate/nucleoside-diphosphate kinase: ak9.
Step 3: New starting compound: GDP => dGDP. dGDP + Thioredoxin disulfide + H2O <=> GDP + Thioredoxin (R02019, EC 1.17.4.1). Catalysed by ribonucleoside-diphosphate reductase subunit M1: 138195952, 138197375; ribonucleoside-diphosphate reductase subunit M2: rrm2, 138212195, rrm2b.
Step 4: dGDP <=> dGTP. ATP + dGDP <=> ADP + dGTP (R01857, EC 2.7.4.6). Catalysed by nucleoside-diphosphate kinase: nme6, nme4, nme3, nme7, 138207965, 138209779; adenylate/nucleoside-diphosphate kinase: ak9.
Step 5: New starting compound: CDP => dCDP. dCDP + Thioredoxin disulfide + H2O <=> Thioredoxin + CDP (R02024, EC 1.17.4.1). Catalysed by ribonucleoside-diphosphate reductase subunit M1: 138195952, 138197375; ribonucleoside-diphosphate reductase subunit M2: rrm2, 138212195, rrm2b.
Step 6: dCDP => dCTP. ATP + dCDP <=> ADP + dCTP (R02326, EC 2.7.4.6). Catalysed by nucleoside-diphosphate kinase: nme6, nme4, nme3, nme7, 138207965, 138209779; adenylate/nucleoside-diphosphate kinase: ak9.
Step 7: New starting compound: UDP => dUDP. dUDP + Thioredoxin disulfide + H2O <=> Thioredoxin + UDP (R02018, EC 1.17.4.1). Catalysed by ribonucleoside-diphosphate reductase subunit M1: 138195952, 138197375; ribonucleoside-diphosphate reductase subunit M2: rrm2, 138212195, rrm2b.
Step 8: dUDP => dUTP. ATP + dUDP <=> ADP + dUTP (R02331, EC 2.7.4.6). Catalysed by nucleoside-diphosphate kinase: nme6, nme4, nme3, nme7, 138207965, 138209779; adenylate/nucleoside-diphosphate kinase: ak9.

[Further reactions]
  D-Ribose 5-phosphate => 5-Phospho-alpha-D-ribose 1-diphosphate. ATP + D-Ribose 5-phosphate <=> AMP + 5-Phospho-alpha-D-ribose 1-diphosphate (R01049, EC 2.7.6.1). Catalysed by ribose-phosphate pyrophosphokinase: 138207059, prps1b (138210961).
  1-(5'-Phosphoribosyl)-5-amino-4-imidazolecarboxamide <=> 5-Amino-4-imidazolecarboxyamide. 1-(5'-Phosphoribosyl)-5-amino-4-imidazolecarboxamide + Diphosphate <=> 5-Amino-4-imidazolecarboxyamide + 5-Phospho-alpha-D-ribose 1-diphosphate (R04378, EC 2.4.2.7). Catalysed by adenine phosphoribosyltransferase: aprt (138213528).
  Hypoxanthine => IMP. IMP + Diphosphate <=> Hypoxanthine + 5-Phospho-alpha-D-ribose 1-diphosphate (R01132, EC 2.4.2.8). Catalysed by hypoxanthine phosphoribosyltransferase: hprt1l (138205825), hprt1 (138210980).
  Adenine <=> Deoxyadenosine. Deoxyadenosine + Orthophosphate <=> Adenine + 2-Deoxy-D-ribose 1-phosphate (R02557, EC 2.4.2.1). Catalysed by purine-nucleoside phosphorylase: pnp4a, pnp5a, pnp6, pnp4b, pnp5b.
  Deoxyadenosine => dAMP. ATP + Deoxyadenosine <=> ADP + dAMP (R02089, EC 2.7.1.76). Catalysed by deoxycitidine/deoxyadenosine/deoxyguanosine kinase: 138209594.
  dAMP <=> dADP. ATP + dAMP <=> ADP + dADP (R01547, EC 2.7.4.3). Catalysed by adenylate kinase: 138194684, ak8, ak4, ak5, 138205587, ak1, ak7b, ak2; adenylate kinase: ak6; adenylate/nucleoside-diphosphate kinase: ak9.
  dAMP <=> Deoxyadenosine. dAMP + H2O <=> Deoxyadenosine + Orthophosphate (R02088, EC 3.1.3.5, 3.1.3.89). Catalysed by 5'-nucleotidase: 138199756, 138199760, nt5c1ab, 138202268, 138205502, 138206053, nt5c2l1, nt5c2b, nt5c2a, nt5c1aa; 5'-deoxynucleotidase: hddc2 (138203506); 5'-nucleotidase: 138200276, 138212288.
  Deoxyadenosine => Deoxyinosine. Deoxyadenosine + H2O <=> Deoxyinosine + Ammonia (R02556, EC 3.5.4.4). Catalysed by adenosine deaminase: ada; adenosine deaminase CECR1: ada2a, ada2b.
  Deoxyinosine <=> Hypoxanthine. Deoxyinosine + Orthophosphate <=> Hypoxanthine + 2-Deoxy-D-ribose 1-phosphate (R02748, EC 2.4.2.1). Catalysed by purine-nucleoside phosphorylase: pnp4a, pnp5a, pnp6, pnp4b, pnp5b.
  Adenine => 8-Hydroxyadenine. Adenine + NAD+ + H2O <=> 8-Hydroxyadenine + NADH + H+ (R12987, EC 1.17.1.4). Catalysed by xanthine dehydrogenase/oxidase: xdh.
  8-Hydroxyadenine => 2,8-Dihydroxyadenine. 8-Hydroxyadenine + NAD+ + H2O <=> 2,8-Dihydroxyadenine + NADH + H+ (R12988, EC 1.17.1.4). Catalysed by xanthine dehydrogenase/oxidase: xdh.
  8-Hydroxyadenine => 2,8-Dihydroxyadenine. 8-Hydroxyadenine + H2O + Oxygen <=> 2,8-Dihydroxyadenine + Hydrogen peroxide (R12990, EC 1.17.3.2). Catalysed by xanthine dehydrogenase/oxidase: xdh.
  Adenine => 8-Hydroxyadenine. Adenine + H2O + Oxygen <=> 8-Hydroxyadenine + Hydrogen peroxide (R12989, EC 1.17.3.2). Catalysed by xanthine dehydrogenase/oxidase: xdh.
  AMP <=> Adenine. AMP + Diphosphate <=> Adenine + 5-Phospho-alpha-D-ribose 1-diphosphate (R00190, EC 2.4.2.7). Catalysed by adenine phosphoribosyltransferase: aprt.
  Adenosine <=> AMP. ATP + Adenosine <=> ADP + AMP (R00185, EC 2.7.1.20). Catalysed by adenosine kinase: 138195050, adka (138195416), 138201896.
  Adenosine <=> Adenine. Adenosine + Orthophosphate <=> Adenine + alpha-D-Ribose 1-phosphate (R01561, EC 2.4.2.1). Catalysed by purine-nucleoside phosphorylase: pnp4a, pnp5a, pnp6, pnp4b, pnp5b; purine-nucleoside/S-methyl-5'-thioadenosine phosphorylase / adenosine deaminase: lacc1.
  Xanthine => Xanthosine 5'-phosphate. Xanthosine 5'-phosphate + Diphosphate <=> Xanthine + 5-Phospho-alpha-D-ribose 1-diphosphate (R02142, EC 2.4.2.8). Catalysed by hypoxanthine phosphoribosyltransferase: hprt1l, hprt1.
  Xanthosine 5'-phosphate => Xanthosine. Xanthosine 5'-phosphate + H2O <=> Xanthosine + Orthophosphate (R02719, EC 3.1.3.5). Catalysed by 5'-nucleotidase: 138199756, 138199760, nt5c1ab, 138202268, 138205502, 138206053, nt5c2l1, nt5c2b, nt5c2a, nt5c1aa; 5'-nucleotidase: 138200276, 138212288.
  Xanthosine <=> Xanthine. Xanthosine + Orthophosphate <=> Xanthine + alpha-D-Ribose 1-phosphate (R02297, EC 2.4.2.1). Catalysed by purine-nucleoside phosphorylase: pnp4a, pnp5a, pnp6, pnp4b, pnp5b.
  ADP => AMP. ADP + H2O <=> AMP + Orthophosphate (R00122, EC 3.6.1.5). Catalysed by apyrase: entpd3 (138194469), entpd1 (138204825).
  P1,P4-Bis(5'-adenosyl)tetraphosphate => ATP. P1,P4-Bis(5'-adenosyl)tetraphosphate + H2O <=> ATP + AMP (R00184, EC 3.6.1.17). Catalysed by bis(5'-nucleosidyl)-tetraphosphatase: nudt2 (138204326).
  ATP => ADP. ATP + H2O <=> ADP + Orthophosphate (R00086, EC 3.6.1.15, 3.6.1.5, 3.6.1.-). Catalysed by adenosinetriphosphatase: entpd2b (138205548), 138208312; apyrase: entpd3, entpd1; nucleoside-triphosphatase: ntpcr (138195019).
  ATP => AMP. ATP + H2O <=> AMP + Diphosphate (R00087, EC 3.6.1.9). Catalysed by ectonucleotide pyrophosphatase/phosphodiesterase family member 1/3: 138209810, enpp1 (138213133).
  ATP => 3',5'-Cyclic AMP. ATP <=> 3',5'-Cyclic AMP + Diphosphate (R00089, EC 4.6.1.1). Catalysed by adenylate cyclase 1: 138200357, 138202993; adenylate cyclase 2: adcy2a (138194463), adcy2b (138214651); adenylate cyclase 3: adcy3b (138203487), adcy3a (138211888); adenylate cyclase 5: adcy5 (138201462); adenylate cyclase 6: adcy6a (138192597), 138193075; adenylate cyclase 7: adcy7 (138213225); adenylate cyclase 8: 138203423, adcy8 (138210870); adenylate cyclase 9: 138198013, adcy9a (138209081).
  3',5'-Cyclic AMP => AMP. 3',5'-Cyclic AMP + H2O <=> AMP (R00191, EC 3.1.4.17, 3.1.4.53). Catalysed by cAMP-specific phosphodiesterase 4: pde4a (138197848), pde4ba (138200476), pde4cb (138200539), pde4ca (138202777), 138207266, 138209650, pde4d (138215737); cGMP-inhibited 3',5'-cyclic phosphodiesterase B: pde3b (138213065); dual 3',5'-cyclic-AMP and -GMP phosphodiesterase 11: pde11al (138194322), pde11a (138200892); calcium/calmodulin-dependent 3',5'-cyclic nucleotide phosphodiesterase: pde1ca (138199579), 138199839, 138201545, pde1cb (138203119); cGMP-dependent 3',5'-cyclic phosphodiesterase: pde2a (138197177); high affinity cAMP-specific 3',5'-cyclic phosphodiesterase 7: pde7a (138199537), 138203461; high affinity cAMP-specific and IBMX-insensitive 3',5'-cyclic phosphodiesterase 8: pde8b (138207594), pde8a (138213006); cAMP and cAMP-inhibited cGMP 3',5'-cyclic phosphodiesterase 10: pde10a (138195488); cGMP-inhibited 3',5'-cyclic phosphodiesterase A: 138197269, pde3a (138206435).
  GMP => IMP. IMP + Ammonia + NADP+ <=> GMP + NADPH + H+ (R01134, EC 1.7.1.7). Catalysed by GMP reductase: gmpr2 (138210627), gmpr (138214261).
  Guanine => GMP. GMP + Diphosphate <=> Guanine + 5-Phospho-alpha-D-ribose 1-diphosphate (R01229, EC 2.4.2.8). Catalysed by hypoxanthine phosphoribosyltransferase: hprt1l, hprt1.
  GDP => GMP. GDP + H2O <=> GMP + Orthophosphate (R00328, EC 3.6.1.5, 3.6.1.6). Catalysed by apyrase: entpd3, entpd1; ectonucleoside triphosphate diphosphohydrolase 5/6: entpd5a (138199879), 138203569, entpd6 (138215195); soluble calcium-activated nucleotidase 1: cant1b (138192374), cant1a (138197973); ectonucleoside triphosphate diphosphohydrolase 4: entpd4 (138191675).
  dGTP => dGMP. dGTP + H2O <=> dGMP + Diphosphate (R01855, EC 3.6.1.-). Catalysed by XTP/dITP diphosphohydrolase: itpa (138198868).
  dGMP <=> Deoxyguanosine. dGMP + H2O <=> Deoxyguanosine + Orthophosphate (R01968, EC 3.1.3.5, 3.1.3.89). Catalysed by 5'-nucleotidase: 138199756, 138199760, nt5c1ab, 138202268, 138205502, 138206053, nt5c2l1, nt5c2b, nt5c2a, nt5c1aa; 5'-deoxynucleotidase: hddc2; 5'-nucleotidase: 138200276, 138212288.
  Deoxyguanosine <=> dGMP. ATP + Deoxyguanosine <=> ADP + dGMP (R01967, EC 2.7.1.113). Catalysed by deoxycitidine/deoxyadenosine/deoxyguanosine kinase: 138209594; deoxyguanosine kinase: dguok (138215920).
  dGMP <=> dGDP. ATP + dGMP <=> ADP + dGDP (R02090, EC 2.7.4.8). Catalysed by guanylate kinase: guk1b, guk1a.
  N6-Succino-2-amino-2'-deoxyadenylate => dZMP. N6-Succino-2-amino-2'-deoxyadenylate <=> dZMP + Fumarate (R12851, EC 4.3.2.2). Catalysed by adenylosuccinate lyase: adsl.
  dZMP => dZDP. dZMP + ATP <=> dZDP + ADP (R12852, EC 2.7.4.8). Catalysed by guanylate kinase: guk1b, guk1a.
  dZDP => dZTP. dZDP + ATP <=> dZTP + ADP (R12853, EC 2.7.4.6). Catalysed by nucleoside-diphosphate kinase: nme6, nme4, nme3, nme7, 138207965, 138209779.
  Deoxyguanosine <=> Guanine. Deoxyguanosine + Orthophosphate <=> Guanine + 2-Deoxy-D-ribose 1-phosphate (R01969, EC 2.4.2.1). Catalysed by purine-nucleoside phosphorylase: pnp4a, pnp5a, pnp6, pnp4b, pnp5b.
  GTP => GDP. GTP + H2O <=> GDP + Orthophosphate (R00335, EC 3.6.1.5). Catalysed by apyrase: entpd3, entpd1.
  GTP => GMP. GTP + H2O <=> GMP + Diphosphate (R00426, EC 3.6.1.9). Catalysed by ectonucleotide pyrophosphatase/phosphodiesterase family member 1/3: 138209810, enpp1.
  Guanosine 3'-diphosphate 5'-triphosphate <=> Guanosine 3',5'-bis(diphosphate). Guanosine 3'-diphosphate 5'-triphosphate + H2O <=> Guanosine 3',5'-bis(diphosphate) + Orthophosphate (R03409, EC 3.6.1.11). Catalysed by exopolyphosphatase: prune1 (138214981).
  Guanosine 3',5'-bis(diphosphate) <=> GDP. Guanosine 3',5'-bis(diphosphate) + H2O <=> GDP + Diphosphate (R00336, EC 3.1.7.2). Catalysed by guanosine-3',5'-bis(diphosphate) 3'-pyrophosphohydrolase: hddc3 (138213799).
  GTP => 3',5'-Cyclic GMP. GTP <=> 3',5'-Cyclic GMP + Diphosphate (R00434, EC 4.6.1.1, 4.6.1.2). Catalysed by guanylate cyclase, other: 138211598, 138213756; adenylate cyclase 1: 138200357, 138202993; adenylate cyclase 2: adcy2a, adcy2b; adenylate cyclase 3: adcy3b, adcy3a; adenylate cyclase 5: adcy5; adenylate cyclase 6: adcy6a, 138193075; adenylate cyclase 7: adcy7; adenylate cyclase 8: 138203423, adcy8; adenylate cyclase 9: 138198013, adcy9a; guanylate cyclase soluble subunit alpha: gucy1a2 (138197239), gucy1a1 (138208992); guanylate cyclase soluble subunit beta: gucy1b1 (138209185), gucy1b2 (138213925); heat-stable enterotoxin receptor: gucy2ca (138198249), gucy2cb (138202223); guanylate cyclase 2D/E: 138215310; guanylate cyclase 2F: gucy2f (138196904), gc2 (138211917); atrial natriuretic peptide receptor 1: 138197589, npr1a (138209890); atrial natriuretic peptide receptor 2: 138198551, npr2 (138205337), 138214149; guanylate cyclase 2G: gucy2g (138204875).
  3',5'-Cyclic GMP => GMP. 3',5'-Cyclic GMP + H2O <=> GMP (R01234, EC 3.1.4.17, 3.1.4.35). Catalysed by rod cGMP-specific 3',5'-cyclic phosphodiesterase subunit alpha: pde6a (138210350); cGMP-inhibited 3',5'-cyclic phosphodiesterase B: pde3b; dual 3',5'-cyclic-AMP and -GMP phosphodiesterase 11: pde11al, pde11a; calcium/calmodulin-dependent 3',5'-cyclic nucleotide phosphodiesterase: pde1ca, 138199839, 138201545, pde1cb; rod cGMP-specific 3',5'-cyclic phosphodiesterase subunit beta: pde6b (138204401); cone cGMP-specific 3',5'-cyclic phosphodiesterase subunit alpha': pde6c (138201955); retinal rod rhodopsin-sensitive cGMP 3',5'-cyclic phosphodiesterase subunit delta: pde6d (138199090); retinal cone rhodopsin-sensitive cGMP 3',5'-cyclic phosphodiesterase subunit gamma: pde6hb (138197686); high affinity cGMP-specific 3',5'-cyclic phosphodiesterase 9: pde9ac (138197317), 138200769, pde9aa (138201588), 138207167; cGMP-specific 3',5'-cyclic phosphodiesterase: pde5ab (138204015), pde5aa (138209689); cGMP-dependent 3',5'-cyclic phosphodiesterase: pde2a; cAMP and cAMP-inhibited cGMP 3',5'-cyclic phosphodiesterase 10: pde10a; cGMP-inhibited 3',5'-cyclic phosphodiesterase A: 138197269, pde3a.
  GTP => P1,P4-Bis(5'-guanosyl) tetraphosphate. P1,P4-Bis(5'-guanosyl) tetraphosphate + H2O <=> GTP + GMP (R01232, EC 3.6.1.17). Catalysed by bis(5'-nucleosidyl)-tetraphosphatase: nudt2.
  P1,P3-Bis(5'-adenosyl) triphosphate => ADP. P1,P3-Bis(5'-adenosyl) triphosphate + H2O <=> ADP + AMP (R00187, EC 3.6.1.29). Catalysed by bis(5'-adenosyl)-triphosphatase: 138193158; ectonucleotide pyrophosphatase/phosphodiesterase family member 4: enpp4 (138208509).
  ITP => IDP. ITP + H2O <=> IDP + Orthophosphate (R00719, EC 3.6.1.5). Catalysed by apyrase: entpd3, entpd1.
  IDP <=> ITP. ATP + IDP <=> ADP + ITP (R00722, EC 2.7.4.6). Catalysed by nucleoside-diphosphate kinase: nme6, nme4, nme3, nme7, 138207965, 138209779; adenylate/nucleoside-diphosphate kinase: ak9.
  ITP => IMP. ITP + H2O <=> IMP + Diphosphate (R00720, EC 3.6.1.66). Catalysed by XTP/dITP diphosphohydrolase: itpa.
  IDP => IMP. IDP + H2O <=> IMP + Orthophosphate (R00961, EC 3.6.1.5, 3.6.1.6, 3.6.1.64). Catalysed by apyrase: entpd3, entpd1; ectonucleoside triphosphate diphosphohydrolase 5/6: entpd5a, 138203569, entpd6; soluble calcium-activated nucleotidase 1: cant1b, cant1a; ectonucleoside triphosphate diphosphohydrolase 4: entpd4; U8 snoRNA-decapping enzyme: 138193292.
  ADP-ribose => D-Ribose 5-phosphate. ADP-ribose + H2O <=> AMP + D-Ribose 5-phosphate (R01054, EC 3.6.1.13, 3.6.1.53). Catalysed by manganese-dependent ADP-ribose/CDP-alcohol diphosphatase: adprm (138202317); ADP-ribose diphosphatase / 8-oxo-dGDP phosphatase / ADP-D-ribose pyrophosphorylase: nudt5 (138202519); ADP-ribose diphosphatase: nudt9 (138198378).
  alpha-D-Ribose 1-phosphate <=> D-Ribose 5-phosphate (R01057, EC 5.4.2.2, 5.4.2.7). Catalysed by phosphoglucomutase: pgm1 (138200458), 138207331; phosphoglucomutase / phosphopentomutase: pgm2 (138209372).
  P1,P4-Bis(5'-xanthosyl) tetraphosphate => XTP. P1,P4-Bis(5'-xanthosyl) tetraphosphate + H2O <=> XTP + Xanthosine 5'-phosphate (R02805, EC 3.6.1.17). Catalysed by bis(5'-nucleosidyl)-tetraphosphatase: nudt2.
  XTP => Xanthosine 5'-phosphate. XTP + H2O <=> Xanthosine 5'-phosphate + Diphosphate (R02720, EC 3.6.1.66). Catalysed by XTP/dITP diphosphohydrolase: itpa.
  dIDP <=> dITP. ATP + dIDP <=> ADP + dITP (R03530, EC 2.7.4.6). Catalysed by nucleoside-diphosphate kinase: nme6, nme4, nme3, nme7, 138207965, 138209779; adenylate/nucleoside-diphosphate kinase: ak9.
  dITP => 2'-Deoxyinosine 5'-phosphate. dITP + H2O <=> 2'-Deoxyinosine 5'-phosphate + Diphosphate (R03531, EC 3.6.1.66). Catalysed by XTP/dITP diphosphohydrolase: itpa.
  dIDP => 2'-Deoxyinosine 5'-phosphate. dIDP + H2O <=> 2'-Deoxyinosine 5'-phosphate + Orthophosphate (R10235, EC 3.6.1.64). Catalysed by U8 snoRNA-decapping enzyme: 138193292.
  Sulfate => Adenylyl sulfate. ATP + Sulfate <=> Diphosphate + Adenylyl sulfate (R00529, EC 2.7.7.4). Catalysed by 3'-phosphoadenosine 5'-phosphosulfate synthase: 138195297, papss1 (138208903).
  Adenylyl sulfate => 3'-Phosphoadenylyl sulfate. ATP + Adenylyl sulfate <=> ADP + 3'-Phosphoadenylyl sulfate (R00509, EC 2.7.1.25). Catalysed by 3'-phosphoadenosine 5'-phosphosulfate synthase: 138195297, papss1.

[Modules complete in this genome]
  De novo purine biosynthesis, PRPP + glutamine => IMP (M00048)
  Adenine ribonucleotide biosynthesis, IMP => ADP,ATP (M00049)
  Guanine ribonucleotide biosynthesis, IMP => GDP,GTP (M00050)
  Deoxyribonucleotide biosynthesis, ADP/GDP/CDP/UDP => dATP/dGTP/dCTP/dUTP (M00053)
  PRPP biosynthesis, ribose-5P => PRPP (M00005)
  Purine degradation, xanthine => urea (M00546)
  Guanine ribonucleotide degradation, GMP => Urate (M00959)
  Adenine ribonucleotide degradation, AMP => Urate (M00958)
